Molybdopterin biosynthesis in Caviibacterium pharyngocola

Class: Cofactor biosynthesis. Proteins placed by automatic annotation (unreviewed entries).

Member: molybdopterin synthase (EC 2.8.1.12). Genes: CVP04_11690 (A0A2M8RSS5)
  2 [molybdopterin-synthase sulfur-carrier protein]-C-terminal-Gly-aminoethanethioate + cyclic pyranopterin phosphate + H2O = molybdopterin + 2 [molybdopterin-synthase sulfur-carrier protein]-C-terminal Gly-Gly + 2 H(+) [RHEA:26333]
Member: molybdopterin adenylyltransferase (EC 2.7.7.75). Genes: CVP04_00035 (A0A2M8RZ37)
  molybdopterin + ATP + H(+) = adenylyl-molybdopterin + diphosphate [RHEA:31331]
Member: molybdopterin molybdotransferase (EC 2.10.1.1). Genes: CVP04_07920 (A0A2M8RV24)
  adenylyl-molybdopterin + molybdate = Mo-molybdopterin + AMP + H(+) [RHEA:35047]
Member: GTP 3',8-cyclase (EC 4.1.99.22). Genes: moaA (CVP04_11705, A0A2M8RST1)
  GTP + AH2 + S-adenosyl-L-methionine = (8S)-3',8-cyclo-7,8-dihydroguanosine 5'-triphosphate + 5'-deoxyadenosine + L-methionine + A + H(+) [RHEA:49576]
Member: cyclic pyranopterin monophosphate synthase (EC 4.6.1.17). Genes: moaC (CVP04_11700, A0A2M8RST4)
  (8S)-3',8-cyclo-7,8-dihydroguanosine 5'-triphosphate = cyclic pyranopterin phosphate + diphosphate [RHEA:49580]
Other members. Genes: CVP04_11695 (A0A2M8RSS2)
